Organism: Solanum tuberosum
Source: MapMan bin assignment (Mercator4 v7, UniTato)

Arsenic (10):
Soltu.DM.09G006740, Soltu.DM.08G001460, Soltu.DM.10G023750, Soltu.DM.09G006730, Soltu.DM.07G020520, Soltu.DM.09G006750, Soltu.DM.01G036330, Soltu.DM.02G023690, Soltu.DM.04G006080, Soltu.DM.09G021610

1 (10):
PGSC0003DMG400015318, Soltu.DM.04G024840, Soltu.DM.04G024910, Soltu.DM.06G004210, Soltu.DM.06G004220, Soltu.DM.06G004230, Soltu.DM.06G031500, Soltu.DM.09G002170, Soltu.DM.09G002180, Sotub12g005590

Halide (1):
Soltu.DM.08G006180

4 (4):
Soltu.DM.04G011490, Soltu.DM.09G001680, Soltu.DM.09G001690, Soltu.DM.09G018820

MapMan bin: External stimuli response > toxic compounds
Identifier: 26.8
Parent bin: External stimuli response
Child terms with annotated genes: External stimuli response > toxic compounds > arsenic (10); 26 > 8 > 1 (10); External stimuli response > toxic compounds > halide (1); 26 > 8 > 4 (4)
